Organism: Allomuricauda ruestringensis DSM 13258, genome GCF_000224085.1 (Bacteroidota); 14 of 17 orthologous groups of one pathway present.

- PorK, Type IX secretion system/gliding motility periplasmic component PorK/GldK, forms PorK-PorN ring (COG6063): MURRU_RS04190 (WP_014032174.1, 459 aa)
- PorL, Type IX secretion system/gliding motility motor stator component PorL/GldL (COG6064): MURRU_RS04185 (WP_014032173.1, 218 aa)
- PorM, Type IX secretion system/gliding motility motor rotor component PorM/GldM (COG6065): MURRU_RS04180 (WP_014032172.1, 522 aa)
- PorN, Type IX secretion system/gliding motility periplasmic component PorN/GldN, forms PorK-PorN ring (COG6066): MURRU_RS04175 (WP_014032171.1, 300 aa)
- PorP, Outer membrane porin, includes type IX secretion system component PorP/SprF (COG6067): MURRU_RS00650 (WP_014031472.1, 595 aa), MURRU_RS06495 (WP_014032642.1, 319 aa), MURRU_RS06505 (WP_014032644.1, 689 aa), MURRU_RS08240 (WP_014033001.1, 313 aa), MURRU_RS08275 (WP_014033008.1, 316 aa), MURRU_RS09305 (WP_014033211.1, 331 aa), MURRU_RS09340 (WP_014033218.1, 329 aa), MURRU_RS10735 (WP_014033490.1, 315 aa), MURRU_RS10755 (WP_245545084.1, 305 aa), MURRU_RS15005 (WP_014034324.1, 318 aa), MURRU_RS15020 (WP_014034327.1, 324 aa), MURRU_RS16625 (WP_014034644.1, 300 aa), MURRU_RS17020 (WP_014034725.1, 467 aa)
- PorT, Type IX secretion system outer membrane porin PorT/SprT, contains beta-barrel domain (COG6069): MURRU_RS03850 (WP_014032104.1, 209 aa), MURRU_RS07185 (WP_014032786.1, 223 aa), MURRU_RS07225 (WP_014032793.1, 190 aa), MURRU_RS08900 (WP_014033131.1, 233 aa), MURRU_RS10090 (WP_014033363.1, 230 aa), MURRU_RS11070 (WP_014033559.1, 203 aa)
- PorV, Type IX secretion system outer membrane component PorV/LptO (COG6071): MURRU_RS03635 (WP_014032068.1, 381 aa)
- PorW, Type IX secretion system component PorW/SprE, contains TPR repeats (COG6072): MURRU_RS06820 (WP_014032710.1, 833 aa)
- Plug, Type IX secretion system periplasmic plug component (COG6074): MURRU_RS10150 (WP_014033376.1, 414 aa)
- PorX, Response regulator PorX of type IX secretion system, combines REC and PglZ domains (COG6076): MURRU_RS15375 (WP_014034401.1, 514 aa)
- SprA, Type IX secretion system outer membrane translocon component Sov/SprA (COG6073): MURRU_RS09195 (WP_148261497.1, 2338 aa)
- SprB, Cell surface protein, contains SprB repeat of type IX secretion system (COG6075): MURRU_RS06500 (WP_014032643.1, 4538 aa), MURRU_RS10615 (WP_014033471.1, 687 aa)
- CTD-A, Type IX system secreted protein, contains C-terminal sorting domain type A (COG6083): MURRU_RS04885 (WP_014032315.1, 103 aa), MURRU_RS04890 (WP_014032317.1, 107 aa), MURRU_RS07245 (WP_014032797.1, 730 aa), MURRU_RS08045 (WP_014032961.1, 570 aa), MURRU_RS08195 (WP_245545075.1, 1212 aa), MURRU_RS11555 (WP_014033651.1, 2396 aa), MURRU_RS15820 (WP_014034493.1, 870 aa), MURRU_RS17425 (WP_014033859.1, 448 aa)
- CTD-B, Type IX system secreted protein, contains C-terminal sorting domain type B (COG6085): MURRU_RS02425 (WP_014031827.1, 479 aa), MURRU_RS02430 (WP_014031828.1, 600 aa), MURRU_RS03695 (WP_014032079.1, 1080 aa), MURRU_RS06500 (WP_014032643.1, 4538 aa), MURRU_RS06510 (WP_014032645.1, 752 aa), MURRU_RS08235 (WP_014033000.1, 1113 aa), MURRU_RS08280 (WP_014033009.1, 1146 aa), MURRU_RS10225 (WP_014033392.1, 388 aa), MURRU_RS10730 (WP_014033489.1, 1262 aa), MURRU_RS10750 (WP_014033494.1, 675 aa), MURRU_RS15010 (WP_187289859.1, 1055 aa), MURRU_RS15025 (WP_187289860.1, 1714 aa), MURRU_RS16630 (WP_187289866.1, 1583 aa), MURRU_RS17375 (WP_148261498.1, 1612 aa)
Not found in this genome: PorQ (COG6068), PorU (COG6070), CTD-C (COG6086)

Pathway or system: Type IX secretion/gliding motility system.
